Organism: Vibrio galatheae. Proteins placed by automatic annotation (unreviewed entries).

Sub-pathway: D-glyceraldehyde 3-phosphate and glycerone phosphate from D-glucose
Step 2 of 4: glucose-6-phosphate isomerase (EC 5.3.1.9). Genes: pgi (TW81_15080, A0A0F4NGP1)
  alpha-D-glucose 6-phosphate = beta-D-fructose 6-phosphate [RHEA:11816]
Step 3 of 4: 6-phosphofructokinase (EC 2.7.1.11). Genes: pfkA (TW81_12660, A0A0F4NKT9)
  beta-D-fructose 6-phosphate + ATP = beta-D-fructose 1,6-bisphosphate + ADP + H(+) [RHEA:16109]
Step 4 of 4: fructose-bisphosphate aldolase (EC 4.1.2.13). Genes: TW81_07135 (A0A0F4NK34)
  beta-D-fructose 1,6-bisphosphate = D-glyceraldehyde 3-phosphate + dihydroxyacetone phosphate [RHEA:14729]

Sub-pathway: D-glyceraldehyde 3-phosphate from glycerone phosphate
Step 1 of 1: triose-phosphate isomerase (EC 5.3.1.1). Genes: tpiA (TW81_12695, A0A0F4NHQ1)
  D-glyceraldehyde 3-phosphate = dihydroxyacetone phosphate [RHEA:18585]

Sub-pathway: pyruvate from D-glyceraldehyde 3-phosphate
Step 2 of 5: phosphoglycerate kinase (EC 2.7.2.3). Genes: pgk (TW81_07130, A0A0F4NL18)
  (2R)-3-phosphoglycerate + ATP = (2R)-3-phospho-glyceroyl phosphate + ADP [RHEA:14801]
Step 3 of 5: phosphoglycerate mutase (2,3-diphosphoglycerate-dependent) (EC 5.4.2.11); phosphoglycerate mutase (2,3-diphosphoglycerate-independent) (EC 5.4.2.12). Genes: gpmI (TW81_04515, A0A0F4NN89)
  (2R)-2-phosphoglycerate = (2R)-3-phosphoglycerate [RHEA:15901]
Step 4 of 5: phosphopyruvate hydratase (EC 4.2.1.11). Genes: eno (TW81_00360, A0A0F4NRJ0)
  (2R)-2-phosphoglycerate = phosphoenolpyruvate + H2O [RHEA:10164]
Step 5 of 5: pyruvate kinase (EC 2.7.1.40). Genes: TW81_07170 (A0A0F4NKC9), TW81_08205 (A0A0F4NN19)
  pyruvate + ATP = phosphoenolpyruvate + ADP + H(+) [RHEA:18157]

Pathway: glycolysis (carbohydrate degradation) in Vibrio galatheae.
